Organism: Streptococcus pluranimalium. Proteins placed by automatic annotation (unreviewed entries).

Member: glucose-1-phosphate adenylyltransferase (EC 2.7.7.27). Genes: glgC (C0J00_06635, A0A2L0D4R3)
  alpha-D-glucose 1-phosphate + ATP + H(+) = ADP-alpha-D-glucose + diphosphate [RHEA:12120]
Member: starch synthase (EC 2.4.1.21). Genes: glgA (C0J00_06625, A0A2L0D4R8)
  [(1->4)-alpha-D-glucosyl](n) + ADP-alpha-D-glucose = [(1->4)-alpha-D-glucosyl](n+1) + ADP + H(+) [RHEA:18189]
Other members. Genes: glgB (C0J00_06640, A0A2L0D4Q2)

Pathway: glycogen biosynthesis (glycan biosynthesis) in Streptococcus pluranimalium.
